# Various types of N-glycan biosynthesis - Opisthocomus hoazin (hoatzin)
KEGG pathway oha00513
Organism: Opisthocomus hoazin (hoatzin) (Eukaryotes > Animals > Birds > other Neoaves)
Projected from a reference pathway through KEGG orthologs, so not all of it need apply to this organism.
Class: Metabolism > Glycan biosynthesis and metabolism

Reactions:
- (Glc)3 (GlcNAc)2 (Man)9 (PP-Dol)1 + Protein asparagine => Dolichyl diphosphate + (Glc)3 (GlcNAc)2 (Man)9 (Asn)1. Protein asparagine + G00008 <=> Dolichyl diphosphate + G00009 (R05976, EC 2.4.99.18). Catalysed by dolichyl-diphosphooligosaccharide---protein glycosyltransferase: STT3B (104332635), STT3A (104335816); dolichyl-diphosphooligosaccharide---protein glycosyltransferase subunit 1 (ribophorin I): RPN1 (104333190); dolichyl-diphosphooligosaccharide---protein glycosyltransferase subunit 2 (ribophorin II): RPN2 (104339550); dolichyl-diphosphooligosaccharide---protein glycosyltransferase subunit MAGT1/TUSC3: TUSC3 (104334903), MAGT1 (104339094); oligosaccharyltransferase complex subunit OSTC: OSTC (104327259).
- (GlcNAc)2 (Man)9 (Asn)1 => (GlcNAc)2 (Man)8 (Asn)1. H2O + G00011 <=> D-Mannose + G10694 (R06722, EC 3.2.1.209). Catalysed by endoplasmic reticulum Man9GlcNAc2 1,2-alpha-mannosidase: MAN1B1 (104329737).
- (GlcNAc)2 (Man)8 (Asn)1 => (GlcNAc)2 (Man)5 (Asn)1. G10694 + 3 H2O <=> G00012 + 3 D-Mannose (R12479, EC 3.2.1.113). Catalysed by mannosyl-oligosaccharide alpha-1,2-mannosidase: MAN1C1 (104326290), MAN1A1 (104327031), MAN1A2 (104327499).
- (GlcNAc)3 (Man)5 (Asn)1 => (GlcNAc)3 (Man)3 (Asn)1. G00013 + 2 H2O <=> G00014 + 2 alpha-D-Mannose (R05984, EC 3.2.1.114). Catalysed by alpha-mannosidase II: MAN2A1 (104337837).
- (GlcNAc)4 (Man)3 (Asn)1 => Core fucose. GDP-L-fucose + G00015 <=> GDP + Core fucose (R05988, EC 2.4.1.68). Catalysed by glycoprotein 6-alpha-L-fucosyltransferase: FUT8 (104328076).
- (GlcNAc)3 (Man)3 (Asn)1 => (GlcNAc)3 (LFuc)1 (Man)3 (Asn)1. GDP-L-fucose + G00014 <=> GDP + G10770 (R09319, EC 2.4.1.68). Catalysed by glycoprotein 6-alpha-L-fucosyltransferase: FUT8.
- (Gal)1 (GlcNAc)3 (LFuc)1 (Man)3 (Asn)1 => (Gal)1 (GlcNAc)2 (LFuc)1 (Man)3 (Asn)1. G13057 + H2O <=> N-Acetyl-D-glucosamine + G13058 (R09323, EC 3.2.1.52). Catalysed by hexosaminidase: HEXD (104334094).
- UDP-N-acetyl-D-glucosamine + N-Acetyl-D-glucosaminyldiphosphodolichol <=> UDP + N,N'-Chitobiosyldiphosphodolichol (R05970, EC 2.4.1.141). Catalysed by beta-1,4-N-acetylglucosaminyltransferase: ALG13 (104339108).
- GDP-D-mannose + N,N'-Chitobiosyldiphosphodolichol <=> GDP + G00003 (R05972, EC 2.4.1.142). Catalysed by beta-1,4-mannosyltransferase: ALG1 (104336116).
- GDP-D-mannose + G00003 <=> GDP + G00004 (R05973, EC 2.4.1.132). Catalysed by alpha-1,3/alpha-1,6-mannosyltransferase: ALG2 (104334051).
- G00005 + GDP-D-mannose <=> G10526 + GDP (R06127, EC 2.4.1.131). Catalysed by alpha-1,2-mannosyltransferase: ALG11 (104336906).
- G10526 + GDP-D-mannose <=> G00006 + GDP (R06128, EC 2.4.1.131). Catalysed by alpha-1,2-mannosyltransferase: ALG11.
- GDP-D-mannose + G00004 <=> GDP + G00005 (R06238, EC 2.4.1.257). Catalysed by alpha-1,3/alpha-1,6-mannosyltransferase: ALG2.
- Dolichyl phosphate D-mannose + G00006 <=> Dolichyl phosphate + G10595 (R06258, EC 2.4.1.258). Catalysed by alpha-1,3-mannosyltransferase: ALG3 (104326456).
- Dolichyl phosphate D-mannose + G10596 <=> Dolichyl phosphate + G10597 (R06260, EC 2.4.1.260). Catalysed by alpha-1,6-mannosyltransferase: ALG12 (104337334).
- Dolichyl phosphate D-mannose + G10597 <=> Dolichyl phosphate + G00007 (R06261, EC 2.4.1.261). Catalysed by alpha-1,2-mannosyltransferase: ALG9 (104336448).

Interactions and regulation (reference wiring, genes placed by orthology):
- MAN1B1 is linked to MAN1C1/MAN1A1/MAN1A2 (relation type not given).

Other genes on the map:
- HEXA (104330655): beta-hexosaminidase subunit alpha [K12373; EC 3.2.1.52]
- HEXB (104331149): beta-hexosaminidase subunit beta [K12373; EC 3.2.1.52]
- 104337055: LOW QUALITY PROTEIN: alpha-1,3-mannosyl-glycoprotein 4-beta-N-acetylglucosaminyltransferase C-like [K13748; EC 2.4.1.201, 2.4.1.145]
